Organism: Lolium perenne
Source: MapMan bin assignment (PLAZA 5.0)

Genes assigned to this bin (5):
V3.Lp_chr1_0G12116, V3.Lp_chr2_0G14318, V3.Lp_chr3_0G21174, V3.Lp_chr4_0G24978, V3.Lp_chr6_0G10006

MapMan bin: Cell wall organisation > hemicellulose > xylan > biosynthesis > glucuronosyltransferase activities > glucuronosyltransferase (GUX)
Identifier: 21.2.2.1.2.1
Parent bin: Cell wall organisation > hemicellulose > xylan > biosynthesis > glucuronosyltransferase activities
